Clusters of the STRING functional association network
Organism: Bombyx mori

Mixed, incl. Regulation of alternative mRNA splicing, via spliceosome, and Dormancy process: H9IU64_BOMMO, H9IU65_BOMMO, H9IU66_BOMMO, H9IU67_BOMMO, H9IU68_BOMMO, H9IVW7_BOMMO, H9IZK0_BOMMO, H9IZK1_BOMMO, H9J4B4_BOMMO, H9J4W7_BOMMO, H9J5X5_BOMMO, H9J648_BOMMO, H9J8Q1_BOMMO, H9J8W9_BOMMO, H9J8X0_BOMMO, H9J996_BOMMO, H9JAR8_BOMMO, H9JAV3_BOMMO, H9JBI5_BOMMO, Lark, H9JDH4_BOMMO, H9JFS3_BOMMO, Tfap4, H9JPL6_BOMMO, H9JW57_BOMMO, H9JX90_BOMMO
Mixed, incl. pre-mRNA intronic binding, and H zone: H9IU64_BOMMO, H9IU65_BOMMO, H9IU66_BOMMO, H9IU67_BOMMO, H9IU68_BOMMO, H9IZK0_BOMMO, H9IZK1_BOMMO, H9J4B4_BOMMO, H9J4W7_BOMMO, H9J5X5_BOMMO, H9J648_BOMMO, H9J8Q1_BOMMO, H9J8W9_BOMMO, H9J8X0_BOMMO, H9JBI5_BOMMO, H9JPL6_BOMMO, H9JX90_BOMMO
Mixed, incl. H zone, and Regulation of striated muscle cell differentiation: H9IZK0_BOMMO, H9IZK1_BOMMO, H9J4B4_BOMMO, H9J4W7_BOMMO, H9J5X5_BOMMO, H9J648_BOMMO, H9J8Q1_BOMMO, H9J8W9_BOMMO, H9J8X0_BOMMO, H9JBI5_BOMMO, H9JPL6_BOMMO, H9JX90_BOMMO
Mixed, incl. Regulation of striated muscle cell differentiation, and Dormancy process: H9IZK0_BOMMO, H9IZK1_BOMMO, H9J4B4_BOMMO, H9J8Q1_BOMMO, H9JBI5_BOMMO, H9JPL6_BOMMO
Mixed, incl. F-box-like, and Cysteine-type endopeptidase inhibitor activity involved in apoptotic process: H9IVW7_BOMMO, H9J996_BOMMO, H9JAR8_BOMMO, H9JAV3_BOMMO, H9JW57_BOMMO
Monocarboxylic acid transmembrane transporter activity, and Regulation of muscle tissue development: H9IUS8_BOMMO, H9IY80_BOMMO, H9IY81_BOMMO, H9J0D2_BOMMO, H9J0D3_BOMMO, H9J327_BOMMO, H9J328_BOMMO, H9J368_BOMMO, H9JC50_BOMMO, H9JCA9_BOMMO, H9JCF9_BOMMO, H9JEM8_BOMMO, H9JKS7_BOMMO, H9JPX1_BOMMO
Mixed, incl. Regulation of muscle tissue development, and Endolysosome membrane: H9IY80_BOMMO, H9IY81_BOMMO, H9J0D2_BOMMO, H9J0D3_BOMMO, H9JC50_BOMMO, H9JEM8_BOMMO, H9JKS7_BOMMO
Monocarboxylic acid transmembrane transporter activity: H9IUS8_BOMMO, H9J327_BOMMO, H9J328_BOMMO, H9J368_BOMMO, H9JPX1_BOMMO
Structural constituent of cuticle, and Insect cuticle protein: CPG21, BmorCPG2, BmorCPG14, BmorCPG17, BmorCPG19, BmorCPG23, BmorCPR10, BmorCPR53, BmorCPR56, BmorCPR83, BmorCPR97, BmorCPR107, BmorCPR109, BmorCPR125, BmorCPR126, BmorCPR142, CPR124, CPR120, CPR100, CPR91, CPR40, CPT1, FaMeT6-1, CPT4, CPG1, CPG9, CPG8, CPR55, CPR54, CPH28, BmorCPH29, CPG15, H9JMC5_BOMMO, CPR148, H9JNJ0_BOMMO, CPG24, LCP22, CPR4, LCP30
Mixed, incl. Structural constituent of cuticle, and Oviduct development: CPG21, BmorCPG2, BmorCPG14, BmorCPG17, BmorCPG19, BmorCPG23, BmorCPR10, BmorCPR83, BmorCPR97, BmorCPR107, BmorCPR109, BmorCPR126, CPR100, CPR91, CPR40, FaMeT6-1, CPT4, CPG1, CPG8, CPR55, CPR54, CPG15, CPR148, H9JNJ0_BOMMO, LCP22, CPR4, LCP30
Mixed, incl. Oviduct development, and Structural constituent of cuticle: CPG21, BmorCPG2, BmorCPG14, BmorCPG17, BmorCPG19, BmorCPG23, CPR91, FaMeT6-1, CPG1, CPG8, CPG15, CPR148, LCP22, CPR4, LCP30
Mixed, incl. RND2 GTPase cycle, and Lysine-acetylated histone binding: BmorCPG14, BmorCPG17, CPR91, CPG1, CPR148, CPR4
Mixed, incl. RNA helicase activity: BmorCPG2, BmorCPG19, BmorCPG23, CPG8, CPG15
Structural constituent of cuticle, and Chitin-based cuticle development: BmorCPR10, BmorCPR97, CPR100, CPR55, CPR54
Structural constituent of cuticle, and Insect cuticle protein: BmorCPR53, BmorCPR56, BmorCPR125, BmorCPR142, CPR124, CPR120, CPT1, CPG9, CPH28, BmorCPH29, H9JMC5_BOMMO, CPG24
Structural constituent of cuticle, and Insect cuticle protein: CPR124, CPG9, CPH28, BmorCPH29, CPG24
Detoxification of Reactive Oxygen Species, and Oxidoreductase activity, acting on a sulfur group of donors: H9IS38_BOMMO, H9ITT1_BOMMO, H9IYS1_BOMMO, Cypa, H9IZ16_BOMMO, H9IZW3_BOMMO, H9J3T3_BOMMO, H9J6R5_BOMMO, H9J7J7_BOMMO, H9J978_BOMMO, H9J979_BOMMO, H9J9P8_BOMMO, H9JB14_BOMMO, Sod2, H9JDA5_BOMMO, H9JDB7_BOMMO, H9JEK0_BOMMO, H9JES5_BOMMO, H9JF23_BOMMO, H9JFW7_BOMMO, H9JH90_BOMMO, BmDJ-1beta, H9JPH6_BOMMO, H9JQM8_BOMMO, H9JS86_BOMMO, H9JX22_BOMMO, H9JXL8_BOMMO, SOD, Q1HQB0_BOMMO, Q2F5J9_BOMMO, gpx, Jafrac1
Mixed, incl. Structural constituent of cuticle, and FAD/NAD(P)-binding domain superfamily: BmorCPH1, BmorCPH15, BmorCPH17, BmorCPH19, BmorCPH21, BmorCPH23, BmorCPH26, BmorCPH30, BmorCPH34, BmorCPR1, BmorCPR19, BmorCPR57, BmorCPR63, BmorCPR68, C7EPE2_BOMMO, CPG31, CPR85, H9J850_BOMMO, CPH32, CPH18, PCP
Mostly uncharacterized, incl. FAD/NAD(P)-binding domain superfamily, and Negative regulation of DNA binding: BmorCPH19, BmorCPH21, BmorCPH23, BmorCPH26, BmorCPH34, BmorCPR68, C7EPE2_BOMMO, CPG31, H9J850_BOMMO, CPH18, PCP
Detoxification of Reactive Oxygen Species, and Peroxiredoxin activity: H9IS38_BOMMO, H9ITT1_BOMMO, H9IYS1_BOMMO, Cypa, H9IZ16_BOMMO, H9IZW3_BOMMO, H9J3T3_BOMMO, H9J6R5_BOMMO, H9J7J7_BOMMO, H9J978_BOMMO, H9J979_BOMMO, Sod2, H9JDA5_BOMMO, H9JDB7_BOMMO, H9JEK0_BOMMO, H9JF23_BOMMO, H9JFW7_BOMMO, H9JH90_BOMMO, BmDJ-1beta, H9JPH6_BOMMO, H9JQM8_BOMMO, H9JX22_BOMMO, H9JXL8_BOMMO, SOD, Q2F5J9_BOMMO, gpx, Jafrac1
Uncharacterized: BmorCPH19, BmorCPH23, BmorCPH26, BmorCPH34, CPH18
Detoxification of Reactive Oxygen Species, and Peroxiredoxin activity: H9IS38_BOMMO, H9IYS1_BOMMO, H9IZW3_BOMMO, H9J3T3_BOMMO, H9J7J7_BOMMO, H9J978_BOMMO, H9J979_BOMMO, H9JDB7_BOMMO, H9JEK0_BOMMO, H9JF23_BOMMO, H9JFW7_BOMMO, H9JH90_BOMMO, BmDJ-1beta, H9JPH6_BOMMO, H9JQM8_BOMMO, H9JX22_BOMMO, H9JXL8_BOMMO, SOD, Q2F5J9_BOMMO, gpx, Jafrac1
Structural constituent of cuticle, and Insect cuticle protein: BmorCPH15, BmorCPH30, BmorCPR1, BmorCPR19, BmorCPR63, CPR85
Protein repair, and Cell redox homeostasis: H9IS38_BOMMO, H9IYS1_BOMMO, H9J3T3_BOMMO, H9J978_BOMMO, H9J979_BOMMO, H9JDB7_BOMMO, H9JEK0_BOMMO, H9JF23_BOMMO, H9JFW7_BOMMO, H9JH90_BOMMO, H9JQM8_BOMMO, H9JX22_BOMMO, Q2F5J9_BOMMO, Jafrac1
Mixed, incl. Protein of unknown function (DUF229), and Chitin-binding type R&R consensus: BmSuc1, BmorCPG7, BmorCPH12, BmorCPH24, BmorCPR37, BmorCPR44, BmorCPR101, CPG36, CPH37, H9ISW1_BOMMO, Fln, H9IU69_BOMMO, H9IUD6_BOMMO, H9IUN5_BOMMO, H9IY98_BOMMO, CPG10, H9IZL8_BOMMO, H9IZM6_BOMMO, H9J3E7_BOMMO, H9J864_BOMMO, H9JB47_BOMMO, H9JF80_BOMMO, H9JF81_BOMMO, H9JGB7_BOMMO, H9JHQ2_BOMMO, H9JP80_BOMMO, H9JQN2_BOMMO, Fmxg01I07, LCP17, BmorCPR69
Mostly uncharacterized, incl. Skeletal muscle contraction, and Glycosyl hydrolases family 32: BmSuc1, BmorCPG7, BmorCPH12, BmorCPR37, BmorCPR44, BmorCPR101, CPG36, CPH37, H9ISW1_BOMMO, Fln, H9IU69_BOMMO, H9IUD6_BOMMO, CPG10, H9IZL8_BOMMO, H9J864_BOMMO, H9JB47_BOMMO, H9JGB7_BOMMO, H9JHQ2_BOMMO, Fmxg01I07
Mostly uncharacterized, incl. Asparaginase, and Lipocalin-like domain: BmorCPG7, BmorCPH12, BmorCPR44, BmorCPR101, CPG36, CPH37, H9ISW1_BOMMO, H9IUD6_BOMMO, CPG10, H9IZL8_BOMMO, H9JGB7_BOMMO, Fmxg01I07
Mixed, incl. Lipocalin-like domain, and Chitin-binding type R&R consensus: BmorCPG7, BmorCPH12, BmorCPR44, BmorCPR101, CPH37, H9ISW1_BOMMO, H9IZL8_BOMMO
Mixed, incl. Asparaginase, and SPRY domain: CPG36, H9IUD6_BOMMO, CPG10, H9JGB7_BOMMO, Fmxg01I07
Peroxiredoxin activity, and Thioredoxin-like domain: H9IYS1_BOMMO, H9JF23_BOMMO, H9JX22_BOMMO, Q2F5J9_BOMMO, Jafrac1
Mixed, incl. Skeletal muscle contraction, and Glycosyl hydrolases family 32: BmSuc1, BmorCPR37, Fln, H9IU69_BOMMO, H9J864_BOMMO, H9JB47_BOMMO, H9JHQ2_BOMMO
Mixed, incl. Protein of unknown function (DUF229), and Actin monomer binding: BmorCPH24, H9IUN5_BOMMO, H9IY98_BOMMO, H9IZM6_BOMMO, H9J3E7_BOMMO, H9JF80_BOMMO, H9JF81_BOMMO, H9JP80_BOMMO, H9JQN2_BOMMO, LCP17, BmorCPR69
Mixed, incl. Melanosome organization, and Structural constituent of eye lens: BmorCPH24, H9IY98_BOMMO, H9IZM6_BOMMO, H9JQN2_BOMMO, LCP17, BmorCPR69
Protein of unknown function (DUF229), and Actin monomer binding: H9IUN5_BOMMO, H9J3E7_BOMMO, H9JF80_BOMMO, H9JF81_BOMMO, H9JP80_BOMMO
Protein of unknown function (DUF1676), and Domain of unknown function (DUF4773): Osi20, Osi18, Osi7, BmorCPR73, BmorCPR74, H9IRY8_BOMMO, H9IRY9_BOMMO, H9IRZ1_BOMMO, H9IRZ2_BOMMO, H9IRZ3_BOMMO, H9IS02_BOMMO, H9IS16_BOMMO, H9IS17_BOMMO, H9IS19_BOMMO, H9IS22_BOMMO, H9IS23_BOMMO, H9IS24_BOMMO, H9IT34_BOMMO, H9IZD9_BOMMO, H9J1X3_BOMMO, H9J414_BOMMO, H9JFP9_BOMMO, H9JM58_BOMMO, H9JMC4_BOMMO, Osi19, H9JQU8_BOMMO, Osi21, H9JVK6_BOMMO
Protein of unknown function (DUF1676), and Domain of unknown function (DUF4773): Osi20, Osi18, Osi7, H9IRZ1_BOMMO, H9IRZ2_BOMMO, H9IRZ3_BOMMO, H9IS19_BOMMO, H9IS24_BOMMO, H9IZD9_BOMMO, H9J1X3_BOMMO, H9JFP9_BOMMO, H9JMC4_BOMMO, Osi19, H9JQU8_BOMMO
Protein of unknown function DUF1676, and Positive regulation of protein localization to membrane: Osi20, Osi18, Osi7, H9JMC4_BOMMO, Osi19
Mixed, incl. Domain of unknown function (DUF4773), and Protein-arginine omega-N asymmetric methyltransferase activity: H9IS24_BOMMO, H9IZD9_BOMMO, H9J1X3_BOMMO, H9JFP9_BOMMO, H9JQU8_BOMMO
Protein of unknown function (DUF1676), and DDE transposase sub-family: H9IRY8_BOMMO, H9IRY9_BOMMO, H9IS02_BOMMO, H9IS16_BOMMO, H9IS22_BOMMO, H9IT34_BOMMO, H9J414_BOMMO, H9JM58_BOMMO, Osi21, H9JVK6_BOMMO
Protein of unknown function (DUF1676), and DDE transposase sub-family: H9IS16_BOMMO, H9J414_BOMMO, H9JM58_BOMMO, Osi21, H9JVK6_BOMMO
